A KEGG organism pathway
Organism: Spirosoma taeanense (Prokaryotes > Bacteria > Bacteroidota > Spirosoma)
Derived from the reference map by orthology, which does not show that the pathway is active here.
Only part of this genome's gene assignments is listed here.

[Genes]
* HNV11_01285: phospho-N-acetylmuramoyl-pentapeptide-transferase [K01000; EC 2.7.8.13]
* HNV11_06220: D-alanine--D-alanine ligase [K01921; EC 6.3.2.4]
* HNV11_17985: UDP-N-acetylmuramoyl-tripeptide--D-alanyl-D-alanine ligase [K01929; EC 6.3.2.10]
* murG (HNV11_01345): undecaprenyldiphospho-muramoylpentapeptide beta-N-acetylglucosaminyltransferase [K02563; EC 2.4.1.227]
* HNV11_04275: M15 family metallopeptidase [K08641; EC 3.4.13.22]

The pathway described above: Vancomycin resistance - Spirosoma taeanense
KEGG pathway stae01502
Class: Human Diseases > Drug resistance: antimicrobial
